Organism: Flavisolibacter tropicus. Proteins placed by automatic annotation (unreviewed entries).

Sub-pathway: L-leucine from 3-methyl-2-oxobutanoate
Step 2 of 4: 3-isopropylmalate dehydratase (EC 4.2.1.33). Genes: leuC (SY85_03415, A0A172TRI0), leuD (SY85_03420, A0A172TRQ7)
  (2R,3S)-3-isopropylmalate = (2S)-2-isopropylmalate [RHEA:32287]
Step 3 of 4: 3-isopropylmalate dehydrogenase (EC 1.1.1.85). Genes: leuB (SY85_03425, A0A172TSC0)
  (2R,3S)-3-isopropylmalate + NAD(+) = 4-methyl-2-oxopentanoate + CO2 + NADH [RHEA:32271]
Step 4 of 4: branched-chain-amino-acid transaminase (EC 2.6.1.42). Genes: ilvE (SY85_03430, A0A172TRS4), SY85_06250 (A0A172TT37)
  L-isoleucine + 2-oxoglutarate = (S)-3-methyl-2-oxopentanoate + L-glutamate [RHEA:24801]
  L-leucine + 2-oxoglutarate = 4-methyl-2-oxopentanoate + L-glutamate [RHEA:18321]
  L-valine + 2-oxoglutarate = 3-methyl-2-oxobutanoate + L-glutamate [RHEA:24813]

Pathway: L-leucine biosynthesis (amino-acid biosynthesis) in Flavisolibacter tropicus.
